Organism: Niabella soli DSM 19437, genome GCF_000243115.2 (Bacteroidota); 6 of 10 orthologous groups of one pathway present.

- AcoB, Pyruvate/2-oxoglutarate/acetoin dehydrogenase complex, dehydrogenase (E1) component, beta subunit (COG0022; EC 1.2.4.1): NIASO_RS04150 (WP_008583247.1, 329 aa), NIASO_RS08825 (WP_008584265.1, 795 aa), NIASO_RS13355 (WP_008586595.1, 659 aa)
  N(6)-[(R)-lipoyl]-L-lysyl-[protein] + pyruvate + H(+) = N(6)-[(R)-S(8)-acetyldihydrolipoyl]-L-lysyl-[protein] + CO2
- AceF, Pyruvate/2-oxoglutarate dehydrogenase complex, dihydrolipoamide acyltransferase (E2) component (COG0508; EC 2.3.1.12): NIASO_RS00330 (WP_008582311.1, 413 aa), NIASO_RS03535 (WP_008583443.1, 444 aa), NIASO_RS07990 (WP_008584547.1, 547 aa)
  N(6)-[(R)-dihydrolipoyl]-L-lysyl-[protein] + acetyl-CoA = N(6)-[(R)-S(8)-acetyldihydrolipoyl]-L-lysyl-[protein] + CoA
- PorA, Pyruvate:ferredoxin oxidoreductase or related 2-oxoacid:ferredoxin oxidoreductase, alpha subunit (COG0674; EC 1.2.7.1): NIASO_RS16350 (WP_025299072.1, 614 aa)
  2 oxidized [2Fe-2S]-[ferredoxin] + pyruvate + CoA = 2 reduced [2Fe-2S]-[ferredoxin] + acetyl-CoA + CO2 + H(+)
- PorB, Pyruvate:ferredoxin oxidoreductase or related 2-oxoacid:ferredoxin oxidoreductase, beta subunit (COG1013; EC 1.2.7.1): NIASO_RS15955 (WP_008587555.1, 341 aa)
  2 oxidized [2Fe-2S]-[ferredoxin] + pyruvate + CoA = 2 reduced [2Fe-2S]-[ferredoxin] + acetyl-CoA + CO2 + H(+)
- PorG, Pyruvate:ferredoxin oxidoreductase or related 2-oxoacid:ferredoxin oxidoreductase, gamma subunit (COG1014; EC 1.2.7.1): NIASO_RS16350 (WP_025299072.1, 614 aa)
  2 oxidized [2Fe-2S]-[ferredoxin] + pyruvate + CoA = 2 reduced [2Fe-2S]-[ferredoxin] + acetyl-CoA + CO2 + H(+)
- AcoA, TPP-dependent pyruvate or acetoin dehydrogenase subunit alpha (COG1071; EC 1.2.4.1): NIASO_RS04355 (WP_008583181.1, 331 aa), NIASO_RS08825 (WP_008584265.1, 795 aa), NIASO_RS13355 (WP_008586595.1, 659 aa)
  N(6)-[(R)-lipoyl]-L-lysyl-[protein] + pyruvate + H(+) = N(6)-[(R)-S(8)-acetyldihydrolipoyl]-L-lysyl-[protein] + CO2
Not found in this genome: PorD (COG1144), PflD (COG1882), AceE (COG2609), PDC1 (COG3961)

Pathway or system: Pyruvate oxidation.
